Organism: Raphanus sativus
Source: PlantRegMap
Method: promoter motif matches that lie in conserved elements or pass the FunTFBS conservation filter

Targets with a functional binding site (FunTFBS) (36):
Rsa1.0_00034.1_g00038.1 Rsa1.0_00069.1_g00003.1 Rsa1.0_00071.1_g00011.1 Rsa1.0_00071.1_g00022.1 Rsa1.0_00078.1_g00003.1 Rsa1.0_00101.1_g00014.1 Rsa1.0_00123.1_g00022.1 Rsa1.0_00145.1_g00013.1 Rsa1.0_00151.1_g00009.1 Rsa1.0_00165.1_g00018.1 Rsa1.0_00302.1_g00007.1 Rsa1.0_00321.1_g00003.1 Rsa1.0_00399.1_g00021.1 Rsa1.0_00408.1_g00017.1 Rsa1.0_00512.1_g00003.1 Rsa1.0_00512.1_g00004.1 Rsa1.0_00524.1_g00012.1 Rsa1.0_00570.1_g00004.1 Rsa1.0_00570.1_g00005.1 Rsa1.0_00615.1_g00009.1 Rsa1.0_00646.1_g00003.1 Rsa1.0_00804.1_g00006.1 Rsa1.0_00832.1_g00009.1 Rsa1.0_01450.1_g00008.1 Rsa1.0_01450.1_g00009.1
Rsa1.0_01630.1_g00005.1 Rsa1.0_01786.1_g00009.1 Rsa1.0_02285.1_g00005.1 Rsa1.0_02356.1_g00001.1 Rsa1.0_02523.1_g00003.1 Rsa1.0_03139.1_g00002.1 Rsa1.0_03624.1_g00001.1 Rsa1.0_03624.1_g00002.1 Rsa1.0_05193.1_g00003.1 Rsa1.0_05482.1_g00002.1 Rsa1.0_06653.1_g00001.1

Targets with a motif in a conserved element (234):
Rsa1.0_00001.1_g00011.1, Rsa1.0_00004.1_g00011.1, Rsa1.0_00008.1_g00035.1, Rsa1.0_00013.1_g00038.1, Rsa1.0_00015.1_g00056.1, Rsa1.0_00015.1_g00058.1, Rsa1.0_00016.1_g00016.1, Rsa1.0_00020.1_g00003.1, Rsa1.0_00030.1_g00032.1, Rsa1.0_00033.1_g00036.1, Rsa1.0_00034.1_g00049.1, Rsa1.0_00036.1_g00018.1, Rsa1.0_00040.1_g00048.1, Rsa1.0_00044.1_g00028.1, Rsa1.0_00044.1_g00036.1, Rsa1.0_00044.1_g00037.1, Rsa1.0_00044.1_g00041.1, Rsa1.0_00051.1_g00023.1, Rsa1.0_00055.1_g00006.1, Rsa1.0_00055.1_g00007.1, Rsa1.0_00058.1_g00025.1, Rsa1.0_00059.1_g00011.1, Rsa1.0_00066.1_g00005.1, Rsa1.0_00066.1_g00006.1, Rsa1.0_00067.1_g00046.1,
Rsa1.0_00068.1_g00015.1, Rsa1.0_00092.1_g00030.1, Rsa1.0_00093.1_g00030.1, Rsa1.0_00101.1_g00053.1, Rsa1.0_00107.1_g00031.1, Rsa1.0_00107.1_g00032.1, Rsa1.0_00107.1_g00064.1, Rsa1.0_00108.1_g00018.1, Rsa1.0_00119.1_g00005.1, Rsa1.0_00119.1_g00006.1, Rsa1.0_00122.1_g00008.1, Rsa1.0_00145.1_g00005.1, Rsa1.0_00145.1_g00008.1, Rsa1.0_00175.1_g00009.1, Rsa1.0_00179.1_g00011.1, Rsa1.0_00180.1_g00014.1, Rsa1.0_00185.1_g00005.1, Rsa1.0_00186.1_g00009.1, Rsa1.0_00191.1_g00035.1, Rsa1.0_00195.1_g00031.1, Rsa1.0_00196.1_g00002.1, Rsa1.0_00196.1_g00006.1, Rsa1.0_00202.1_g00001.1, Rsa1.0_00204.1_g00013.1, Rsa1.0_00234.1_g00011.1,
Rsa1.0_00235.1_g00002.1, Rsa1.0_00235.1_g00007.1, Rsa1.0_00245.1_g00006.1, Rsa1.0_00280.1_g00019.1, Rsa1.0_00291.1_g00008.1, Rsa1.0_00300.1_g00003.1, Rsa1.0_00300.1_g00005.1, Rsa1.0_00300.1_g00006.1, Rsa1.0_00304.1_g00002.1, Rsa1.0_00310.1_g00012.1, Rsa1.0_00314.1_g00002.1, Rsa1.0_00316.1_g00006.1, Rsa1.0_00318.1_g00017.1, Rsa1.0_00324.1_g00022.1, Rsa1.0_00324.1_g00029.1, Rsa1.0_00343.1_g00001.1, Rsa1.0_00346.1_g00011.1, Rsa1.0_00356.1_g00001.1, Rsa1.0_00364.1_g00003.1, Rsa1.0_00366.1_g00010.1, Rsa1.0_00369.1_g00023.1, Rsa1.0_00383.1_g00024.1, Rsa1.0_00383.1_g00025.1, Rsa1.0_00398.1_g00015.1, Rsa1.0_00400.1_g00010.1,
Rsa1.0_00414.1_g00018.1, Rsa1.0_00420.1_g00019.1, Rsa1.0_00428.1_g00005.1, Rsa1.0_00435.1_g00012.1, Rsa1.0_00454.1_g00008.1, Rsa1.0_00457.1_g00037.1, Rsa1.0_00476.1_g00015.1, Rsa1.0_00476.1_g00016.1, Rsa1.0_00480.1_g00013.1, Rsa1.0_00497.1_g00014.1, Rsa1.0_00522.1_g00002.1, Rsa1.0_00523.1_g00015.1, Rsa1.0_00537.1_g00015.1, Rsa1.0_00568.1_g00003.1, Rsa1.0_00576.1_g00001.1, Rsa1.0_00585.1_g00007.1, Rsa1.0_00596.1_g00016.1, Rsa1.0_00615.1_g00005.1, Rsa1.0_00626.1_g00003.1, Rsa1.0_00627.1_g00009.1, Rsa1.0_00638.1_g00009.1, Rsa1.0_00641.1_g00007.1, Rsa1.0_00653.1_g00012.1, Rsa1.0_00661.1_g00021.1, Rsa1.0_00662.1_g00021.1,
Rsa1.0_00706.1_g00017.1, Rsa1.0_00711.1_g00012.1, Rsa1.0_00718.1_g00003.1, Rsa1.0_00743.1_g00016.1, Rsa1.0_00743.1_g00017.1, Rsa1.0_00748.1_g00016.1, Rsa1.0_00749.1_g00017.1, Rsa1.0_00806.1_g00004.1, Rsa1.0_00810.1_g00003.1, Rsa1.0_00811.1_g00009.1, Rsa1.0_00835.1_g00016.1, Rsa1.0_00837.1_g00011.1, Rsa1.0_00838.1_g00011.1, Rsa1.0_00882.1_g00011.1, Rsa1.0_00897.1_g00004.1, Rsa1.0_00909.1_g00009.1, Rsa1.0_00915.1_g00001.1, Rsa1.0_00927.1_g00010.1, Rsa1.0_00964.1_g00014.1, Rsa1.0_00989.1_g00002.1, Rsa1.0_00989.1_g00003.1, Rsa1.0_01016.1_g00005.1, Rsa1.0_01016.1_g00006.1, Rsa1.0_01119.1_g00011.1, Rsa1.0_01126.1_g00006.1,
Rsa1.0_01203.1_g00001.1, Rsa1.0_01231.1_g00005.1, Rsa1.0_01295.1_g00004.1, Rsa1.0_01304.1_g00006.1, Rsa1.0_01304.1_g00007.1, Rsa1.0_01339.1_g00001.1, Rsa1.0_01400.1_g00007.1, Rsa1.0_01405.1_g00010.1, Rsa1.0_01405.1_g00011.1, Rsa1.0_01422.1_g00001.1, Rsa1.0_01422.1_g00011.1, Rsa1.0_01465.1_g00005.1, Rsa1.0_01468.1_g00007.1, Rsa1.0_01482.1_g00003.1, Rsa1.0_01485.1_g00007.1, Rsa1.0_01485.1_g00008.1, Rsa1.0_01536.1_g00008.1, Rsa1.0_01544.1_g00004.1, Rsa1.0_01559.1_g00010.1, Rsa1.0_01579.1_g00005.1, Rsa1.0_01591.1_g00015.1, Rsa1.0_01682.1_g00009.1, Rsa1.0_01719.1_g00003.1, Rsa1.0_01719.1_g00006.1, Rsa1.0_01749.1_g00002.1,
Rsa1.0_01749.1_g00003.1, Rsa1.0_01757.1_g00005.1, Rsa1.0_01789.1_g00001.1, Rsa1.0_01789.1_g00010.1, Rsa1.0_01814.1_g00009.1, Rsa1.0_01838.1_g00007.1, Rsa1.0_01874.1_g00005.1, Rsa1.0_01883.1_g00006.1, Rsa1.0_01889.1_g00005.1, Rsa1.0_01943.1_g00009.1, Rsa1.0_01947.1_g00002.1, Rsa1.0_01976.1_g00006.1, Rsa1.0_02009.1_g00001.1, Rsa1.0_02025.1_g00002.1, Rsa1.0_02064.1_g00002.1, Rsa1.0_02075.1_g00003.1, Rsa1.0_02082.1_g00004.1, Rsa1.0_02199.1_g00004.1, Rsa1.0_02207.1_g00003.1, Rsa1.0_02224.1_g00002.1, Rsa1.0_02248.1_g00007.1, Rsa1.0_02269.1_g00004.1, Rsa1.0_02269.1_g00005.1, Rsa1.0_02291.1_g00005.1, Rsa1.0_02301.1_g00005.1,
Rsa1.0_02315.1_g00004.1, Rsa1.0_02375.1_g00002.1, Rsa1.0_02401.1_g00006.1, Rsa1.0_02496.1_g00007.1, Rsa1.0_02496.1_g00008.1, Rsa1.0_02508.1_g00005.1, Rsa1.0_02593.1_g00006.1, Rsa1.0_02593.1_g00007.1, Rsa1.0_02634.1_g00003.1, Rsa1.0_02689.1_g00002.1, Rsa1.0_02735.1_g00005.1, Rsa1.0_02744.1_g00004.1, Rsa1.0_02766.1_g00004.1, Rsa1.0_02774.1_g00005.1, Rsa1.0_02787.1_g00001.1, Rsa1.0_02848.1_g00006.1, Rsa1.0_02955.1_g00007.1, Rsa1.0_03013.1_g00002.1, Rsa1.0_03074.1_g00002.1, Rsa1.0_03099.1_g00001.1, Rsa1.0_03119.1_g00002.1, Rsa1.0_03132.1_g00003.1, Rsa1.0_03156.1_g00004.1, Rsa1.0_03257.1_g00004.1, Rsa1.0_03261.1_g00001.1,
Rsa1.0_03527.1_g00003.1, Rsa1.0_03534.1_g00001.1, Rsa1.0_03540.1_g00003.1, Rsa1.0_03569.1_g00003.1, Rsa1.0_03573.1_g00003.1, Rsa1.0_03592.1_g00005.1, Rsa1.0_03631.1_g00007.1, Rsa1.0_03664.1_g00005.1, Rsa1.0_03713.1_g00003.1, Rsa1.0_03809.1_g00003.1, Rsa1.0_03831.1_g00003.1, Rsa1.0_03958.1_g00002.1, Rsa1.0_04063.1_g00002.1, Rsa1.0_04198.1_g00002.1, Rsa1.0_04422.1_g00003.1, Rsa1.0_04422.1_g00004.1, Rsa1.0_04482.1_g00001.1, Rsa1.0_04629.1_g00001.1, Rsa1.0_04640.1_g00001.1, Rsa1.0_04924.1_g00003.1, Rsa1.0_05208.1_g00002.1, Rsa1.0_05264.1_g00004.1, Rsa1.0_05305.1_g00003.1, Rsa1.0_05506.1_g00002.1, Rsa1.0_05878.1_g00001.1,
Rsa1.0_06165.1_g00004.1, Rsa1.0_06356.1_g00002.1, Rsa1.0_06488.1_g00001.1, Rsa1.0_06488.1_g00002.1, Rsa1.0_06495.1_g00001.1, Rsa1.0_06705.1_g00003.1, Rsa1.0_07022.1_g00001.1, Rsa1.0_08048.1_g00005.1, Rsa1.0_08080.1_g00003.1

Regulon: Rsa1.0_00945.1_g00003.1 targets
